One subsystem of EMBL GEMs Segniliparus rotundus DSM 44985, a genome-scale metabolic model of Segniliparus rotundus DSM 44985: 11 reactions and 9 genes.
The model file names no subsystems; reactions are grouped by the subsystem or pathway that their identifiers have in BiGG, VMH, KEGG or MetaCyc, so a group may be only a fragment of its pathway.

1. Palmitoyl CoA desaturase  n C160CoA   n C161CoA, EC 1.14.19.1
   H+ + Nicotinamide adenine dinucleotide phosphate - reduced + O2 + Palmitoyl-CoA (n-C16:0CoA) → 2 H2O + Hexadecenoyl-CoA (n-C16:1CoA) + Nicotinamide adenine dinucleotide phosphate  (cytosol)
   Genes: WP_013139104.1

2. Stearoyl CoA desaturase  n C180CoA   n C181CoA, EC 1.14.19.1
   H+ + Nicotinamide adenine dinucleotide phosphate - reduced + O2 + Stearoyl-CoA (n-C18:0CoA) → 2 H2O + Nicotinamide adenine dinucleotide phosphate + Octadecenoyl-CoA (n-C18:1CoA)  (cytosol)
   Genes: WP_013137193.1 or WP_013139476.1

3. Fatty acid oxidation (tetradecanoate)
   ATP + 7 Coenzyme A + 6 Flavin adenine dinucleotide oxidized + 6 H2O + 6 Nicotinamide adenine dinucleotide + Tetradecanoate (n-C14:0) → 7 Acetyl-CoA + AMP + 6 Flavin adenine dinucleotide reduced + 6 H+ + 6 Nicotinamide adenine dinucleotide - reduced + Diphosphate  (cytosol)
   Genes: WP_013137517.1 and WP_013138822.1 and WP_013139422.1 and WP_013139423.1

4. FAO10
   ATP + 9 Coenzyme A + 7 Flavin adenine dinucleotide oxidized + 8 H2O + 8 Nicotinamide adenine dinucleotide + Octadecenoate (n-C18:1) → 9 Acetyl-CoA + AMP + 7 Flavin adenine dinucleotide reduced + 8 H+ + 8 Nicotinamide adenine dinucleotide - reduced + Diphosphate  (cytosol)
   Genes: WP_013137517.1 and WP_013138822.1 and WP_013139422.1 and WP_013139423.1

5. Fatty acid oxidation (n-C16:0)
   ATP + 8 Coenzyme A + 7 Flavin adenine dinucleotide oxidized + 7 H2O + Hexadecanoate (n-C16:0) + 7 Nicotinamide adenine dinucleotide → 8 Acetyl-CoA + AMP + 7 Flavin adenine dinucleotide reduced + 7 H+ + 7 Nicotinamide adenine dinucleotide - reduced + Diphosphate  (cytosol)
   Genes: WP_013137517.1 and WP_013138822.1 and WP_013139422.1 and WP_013139423.1

6. Fatty acid oxidation (octadecanoate)
   ATP + 9 Coenzyme A + 8 Flavin adenine dinucleotide oxidized + 8 H2O + 8 Nicotinamide adenine dinucleotide + Octadecanoate (n-C18:0) → 9 Acetyl-CoA + AMP + 8 Flavin adenine dinucleotide reduced + 8 H+ + 8 Nicotinamide adenine dinucleotide - reduced + Diphosphate  (cytosol)
   Genes: WP_013137517.1 and WP_013138822.1 and WP_013139422.1 and WP_013139423.1

7. Fatty acid synthase  n C161
   4 H+ + Malonyl-CoA + 3 Nicotinamide adenine dinucleotide phosphate - reduced + O2 + Tetradecanoate (n-C14:0) → CO2 + Coenzyme A + 3 H2O + Hexadecenoate (n-C16:1) + 3 Nicotinamide adenine dinucleotide phosphate  (cytosol)

8. FAO11
   ATP + 8 Coenzyme A + 6 Flavin adenine dinucleotide oxidized + 7 H2O + Hexadecenoate (n-C16:1) + 7 Nicotinamide adenine dinucleotide → 8 Acetyl-CoA + AMP + 6 Flavin adenine dinucleotide reduced + 7 H+ + 7 Nicotinamide adenine dinucleotide - reduced + Diphosphate  (cytosol)
   Genes: WP_013137517.1 and WP_013138822.1 and WP_013139422.1 and WP_013139423.1

9. FAS200
   3 H+ + Malonyl-CoA + 2 Nicotinamide adenine dinucleotide phosphate - reduced + Octadecanoate (n-C18:0) → CO2 + Coenzyme A + H2O + 2 Nicotinamide adenine dinucleotide phosphate + Arachidic acid  (cytosol)

10. Malonyl-CoA Decarboxylase cytoplasmic, EC 4.1.1.9
   H+ + Malonyl-CoA → Acetyl-CoA + CO2  (cytosol)
   Genes: WP_013137324.1

11. PLCD
   H2O + Phosphatidyl 1D myo inositol → 1,2-Diacyl-sn-glycerol (dihexadecanoyl, n-C16:0) + H+ + 1D-myo-Inositol 1-phosphate  (cytosol)
   Genes: WP_013138623.1

Subsystem: Fatty Acid Metabolism